A KEGG organism pathway
Organism: Geobacillus zalihae (Prokaryotes > Bacteria > Bacilli > Geobacillus)
Projected from a reference pathway through KEGG orthologs, so not all of it need apply to this organism.

[Reactions]
- L-Aspartate => 4-Phospho-L-aspartate. ATP + L-Aspartate <=> ADP + 4-Phospho-L-aspartate (R00480, EC 2.7.2.4). Catalysed by aspartate kinase: dapG (IC807_01985), IC807_12045.
- Sulfate => Adenylyl sulfate. ATP + Sulfate <=> Diphosphate + Adenylyl sulfate (R00529, EC 2.7.7.4). Catalysed by sulfate adenylyltransferase: sat (IC807_15755).
- Pyruvate + L-Aspartate 4-semialdehyde => (2S,4S)-4-Hydroxy-2,3,4,5-tetrahydrodipicolinate. L-Aspartate 4-semialdehyde + Pyruvate <=> (2S,4S)-4-Hydroxy-2,3,4,5-tetrahydrodipicolinate + H2O (R10147, EC 4.3.3.7). Catalysed by 4-hydroxy-tetrahydrodipicolinate synthase: dapA (IC807_01990), hpaI (IC807_11285).
- (2S,4S)-4-Hydroxy-2,3,4,5-tetrahydrodipicolinate => 2,3,4,5-Tetrahydrodipicolinate. 2,3,4,5-Tetrahydrodipicolinate + NAD+ + H2O <=> (2S,4S)-4-Hydroxy-2,3,4,5-tetrahydrodipicolinate + NADH + H+ (R04198, EC 1.17.1.8). Catalysed by 4-hydroxy-tetrahydrodipicolinate reductase: IC807_07080.
- (2S,4S)-4-Hydroxy-2,3,4,5-tetrahydrodipicolinate => 2,3,4,5-Tetrahydrodipicolinate. 2,3,4,5-Tetrahydrodipicolinate + NADP+ + H2O <=> (2S,4S)-4-Hydroxy-2,3,4,5-tetrahydrodipicolinate + NADPH + H+ (R04199, EC 1.17.1.8). Catalysed by 4-hydroxy-tetrahydrodipicolinate reductase: IC807_07080.

[Other genes on the map]
- asd (IC807_01980): aspartate-semialdehyde dehydrogenase [K00133; EC 1.2.1.11]

This pathway is Monobactam biosynthesis - Geobacillus zalihae.
KEGG pathway gza00261
Class: Metabolism > Biosynthesis of other secondary metabolites
